Organism: Hoyosella subflava DQS3-9A1. Proteins placed by automatic annotation (unreviewed entries).

Member: cytochrome-c oxidase (EC 7.1.1.9). Genes: AS9A_3637 (F6ES71)
  4 Fe(II)-[cytochrome c] + O2 + 8 H(+)(in) = 4 Fe(III)-[cytochrome c] + 2 H2O + 4 H(+)(out) [RHEA:11436]

Pathway: oxidative phosphorylation (energy metabolism) in Hoyosella subflava DQS3-9A1.
